Urea degradation in Aspergillus sergii

Class: Nitrogen metabolism. Proteins placed by automatic annotation (unreviewed entries).

Sub-pathway: CO(2) and NH(3) from urea (urease route)
Step 1 of 1: urease (EC 3.5.1.5). Genes: BDV39DRAFT_182984 (A0A5N6WQG7)
  urea + 2 H2O + H(+) = hydrogencarbonate + 2 NH4(+) [RHEA:20557]
